Pathway: Degradation of flavonoids - Pseudomonas canadensis
KEGG pathway pcaa00946
Organism: Pseudomonas canadensis (Prokaryotes > Bacteria > other Gammaproteobacteria > Pseudomonas)
The steps and any description are KEGG's general ones. This genome's genes are matched to them by orthology.
Class: Metabolism > Biosynthesis of other secondary metabolites

Reactions
Daidzin => Daidzein. Daidzin + H2O <=> Daidzein + beta-D-Glucose (R13051, EC 3.2.1.21). Catalysed by beta-glucosidase: bglX (V6L78_27380).
Genistin => Genistein. Genistin + H2O <=> Genistein + beta-D-Glucose (R13052, EC 3.2.1.21). Catalysed by beta-glucosidase: bglX.
Isoquercitrin => Quercetin. Isoquercitrin + H2O <=> Quercetin + beta-D-Glucose (R13065, EC 3.2.1.21). Catalysed by beta-glucosidase: bglX.
Naringenin 7-O-beta-D-glucoside => Naringenin. Naringenin 7-O-beta-D-glucoside + H2O <=> Naringenin + beta-D-Glucose (R13081, EC 3.2.1.21). Catalysed by beta-glucosidase: bglX.
